One subsystem of Gut microbiome atlas model msp_1076, a genome-scale metabolic model of unclassified Bilophila (metagenomic species pangenome msp_1076): 14 reactions.
The model file names no subsystems; reactions are grouped by the subsystem or pathway that their identifiers have in BiGG, VMH, KEGG or MetaCyc, so a group may be only a fragment of its pathway.

1. 5,6,7,8-Tetrahydrofolate:NAD+ oxidoreductase, EC 1.5.1.3
   NADH + H+ + Dihydrofolate -> NAD + Tetrahydrofolate  (cytosol)

2. Formate:tetrahydrofolate ligase (ADP-forming), EC 3.5.4.9, 6.3.4.3
   ATP + Formate + Tetrahydrofolate -> ADP + Phosphate + 10-Formyltetrahydrofolate  (cytosol)

3. 5,10-Methenyltetrahydrofolate 5-hydrolase(decyclizing), EC 3.5.4.9, 6.3.4.3
   H2O + 5-10-Methenyltetrahydrofolate <-> H+ + 10-Formyltetrahydrofolate  (cytosol)

4. 10-Formyltetrahydrofolate:L-methionyl-tRNA N-formyltransferase, EC 2.1.2.9
   10-Formyltetrahydrofolate + L-Methionyl-tRNA -> H+ + Tetrahydrofolate + N-Formylmethionyl-tRNA  (cytosol)

5. dihydrofolate reductase, EC 1.5.1.3
   2 NADP + Tetrahydrofolate -> 2 NADPH + 2 H+ + Folate  (cytosol)

6. 5,6,7,8-Tetrahydrofolate:NAD+ oxidoreductase, EC 1.5.1.3
   2 NAD + Tetrahydrofolate <-> 2 NADH + 2 H+ + Folate  (cytosol)

7. 5,6,7,8-Tetrahydrofolate:NADP+ oxidoreductase, EC 1.5.1.3
   NADPH + H+ + Dihydrofolate -> NADP + Tetrahydrofolate  (cytosol)

8. 5,10-methylenetetrahydrofolate:NADP+ oxidoreductase, EC 1.5.1.5
   NADP + 5-10-Methylenetetrahydrofolate <-> NADPH + 5-10-Methenyltetrahydrofolate  (cytosol)

9. S-Aminomethyldihydrolipoylprotein:(6S)-tetrahydrofolate, EC 2.1.2.10
   H2O + 5-10-Methenyltetrahydrofolate <-> H+ + 5-Formyltetrahydrofolate  (cytosol)

10. rxn03005, EC 2.1.2.2
   H2O + 5-10-Methenyltetrahydrofolate + GAR -> 2 H+ + Tetrahydrofolate + N-Formyl-GAR  (cytosol)

11. 5-methyltetrahydrofolate:NADP+ oxidoreductase, EC 1.5.1.20, 1.7.99.5
   NADPH + H+ + 5-10-Methylenetetrahydrofolate -> NADP + 5-Methyltetrahydrofolate  (cytosol)

12. Dihydrofolate:NAD+ oxidoreductase, EC 1.5.1.3
   NAD + Dihydrofolate -> NADH + H+ + Folate  (cytosol)

13. Dihydrofolate:NADP+ oxidoreductase, EC 1.5.1.3
   NADP + Dihydrofolate -> NADPH + H+ + Folate  (cytosol)

14. 5-methyltetrahydrofolate:NAD+ oxidoreductase, EC 1.5.1.20
   NADH + H+ + 5-10-Methylenetetrahydrofolate -> NAD + 5-Methyltetrahydrofolate  (cytosol)

Subsystem: One carbon pool by folate